glycine biosynthesis I

Organism: Zea mays CML69
Source: MaizeGDB_E2P2_CML69 E2P2 pathway table (computationally predicted pathway/genome database)

Identifier: GLYSYN-PWY
Pathway class: Glycine Biosynthesis
Linked pathways: L-serine -> L-serine biosynthesis I
Evidence in the reference record: experimental

Summary (from the reference record of this pathway):
General Background Saccharomyces cerevisiae can biosynthesize glycine via three different pathways. When the cells are grown with glucose as the carbon source, two alternative pathways operate. In one pathway L-threonine aldolase, encoded by GLY1, produces glycine from L-threonine (which is produced from the glycolytic intermediate oxaloacetate) (see glycine biosynthesis IV). In the other pathway glycine is formed from L-serine (a product of 3-phospho-D-glycerate, another glycolytic intermediate) via two serine hydroxymethyltransferases - a cytosolic enzyme (SHMT2) and a mitochondrial enzyme (SHMT1) (see glycine biosynthesis I). The two isoforms are reported to work in opposite directions, depending on the culture conditions [PMID 9398220]. When the cells are grown with a non-fermentable carbon source, such as ethanol and acetate, glycine is produced from glyoxylate, a product of the glyoxylate cycle, by the enzyme alanine--glyoxylate aminotransferase 1 (see glycine biosynthesis III). About This Pathway This single reaction pathway, catalyzed by serine hydroxymethyltransferase, is the major pathway for biosynthesis of glycine in Escherichia coli K-12, and the main source for one carbon units, which are stored in the form of 5,10-methylenetetrahydropteroyl mono-L-glutamate. In Saccharomyces cerevisiae, mitochondrial and cytoplasmic serine hydroxymethyltransferase (SHMT) isozymes are encoded by distinct nuclear genes (SHM1 and SHM2). As in Escherichia coli, SHMT is the major provider of not only glycine, but also of one-carbon units [PMID 9398220]. When yeast was grown on L-serine as the primary one-carbon source, the cytoplasmic isozyme was the main provider of glycine and one-carbon groups for purine synthesis. When grown on glycine, the mitochondrial SHMT was the predominant isozyme catalyzing the synthesis of serine from glycine and one-carbon units. However, when both serine and glycine were present, the mitochondrial SHMT made a significant contribution of one-carbon units, but not glycine, for purine synthesis [PMID 9398220].

Reaction steps:
1. L-serine + a tetrahydrofolate <=> glycine + a 5,10-methylenetetrahydrofolate + H2O (EC 2.1.2.1; GLYOHMETRANS-RXN)
   enzyme: glycine hydroxymethyltransferase, encoded by Zm00020ab030380, Zm00020ab036670, Zm00020ab057090, Zm00020ab060720, Zm00020ab104570, Zm00020ab147490, Zm00020ab162630, Zm00020ab171840, Zm00020ab172470, Zm00020ab172480, Zm00020ab265410, Zm00020ab312430, Zm00020ab371530

Genes (13): Zm00020ab030380, Zm00020ab036670, Zm00020ab057090, Zm00020ab060720, Zm00020ab104570, Zm00020ab147490, Zm00020ab162630, Zm00020ab171840, Zm00020ab172470, Zm00020ab172480, Zm00020ab265410, Zm00020ab312430, Zm00020ab371530
